1-deoxy-D-xylulose 5-phosphate biosynthesis in Salmonella enterica subsp. arizonae

Class: Metabolic intermediate biosynthesis. Proteins placed by automatic annotation (unreviewed entries).

Other members. Genes: dxs_3 (NCTC7307_04167, A0A2X4THD2)
